One subsystem of EMBL GEMs Nocardia crassostreae NBRC 100342, a genome-scale metabolic model of Nocardia crassostreae NBRC 100342: 3 reactions and 2 genes.
The model file names no subsystems; reactions are grouped by the subsystem or pathway that their identifiers have in BiGG, VMH, KEGG or MetaCyc, so a group may be only a fragment of its pathway.

- H+ + NADPH + Succinic semialdehyde ⇌ Gamma-hydroxybutyrate + NADP+ in the cytosol. Gamma-hydroxybutyrate dehydrogenase (NADPH) (EC 1.1.1.-, 1.1.1.), encoded by WP_067539287.1.
- Butanoyl-CoA ⇌ Isobutyryl-CoA in the cytosol. Isobutyryl-CoA mutase (EC 5.4.99.13), no gene assigned.
- Myo-Inositol + NAD+ → H+ + NADH + 2-Inosose in the cytosol. Inositol 2-dehydrogenase (EC 1.1.1.18), encoded by WP_067535760.1.

Genes: WP_067539287.1, WP_067535760.1

Subsystem: Central Metabolism